One subsystem of AGORA2 Citrobacter amalonaticus FDAARGOS 122, a genome-scale metabolic model of Citrobacter amalonaticus FDAARGOS 122, version 2.01: 3 reactions and 2 genes.

- 6,7-dihydrobiopterin + H+ + NADH -> NAD+ + 5,6,7,8-tetrahydrobiopterin in the cytosol. 6, 7-Dihydropteridine Reductase (EC 1.5.1.34), encoded by Citrobacter_amalonaticus_FDAARGOS_122__.RAST.CDS.3043.
- GTP + H2O -> 7,8-dihydroneopterin 3-triphosphate(4-) + Formate + H+ in the cytosol. GTP Cyclohydrolase I (EC 3.5.4.16), encoded by Citrobacter_amalonaticus_FDAARGOS_122__.RAST.CDS.176.
- 6,7-dihydrobiopterin + H+ + NADPH -> NADP+ + 5,6,7,8-tetrahydrobiopterin in the cytosol. NADPH:6, 7-Dihydropteridine Oxidoreductase Ec:1.5.1.34, encoded by Citrobacter_amalonaticus_FDAARGOS_122__.RAST.CDS.3043.

Genes: Citrobacter_amalonaticus_FDAARGOS_122__.RAST.CDS.3043, Citrobacter_amalonaticus_FDAARGOS_122__.RAST.CDS.176

Subsystem: Tetrahydrobiopterin metabolism